# Cell cycle organisation > DNA replication > initiation > MCM8-9 auxiliary complex > component MCM8

Organism: Zostera marina
Source: MapMan bin assignment (PLAZA 5.0)

Genes assigned to this bin (2):
- Zosma03g31710
- Zosma03g31750

Identifier: 13.2.2.2.1
Parent bin: Cell cycle organisation > DNA replication > initiation > MCM8-9 auxiliary complex
